Organism: Penicillium freii. Proteins placed by automatic annotation (unreviewed entries).

Sub-pathway: phosphatidylethanolamine from CDP-diacylglycerol
Step 1 of 2: CDP-diacylglycerol--serine O-phosphatidyltransferase (EC 2.7.8.8). Genes: ACN42_g4836 (A0A101MKM6)
  a CDP-1,2-diacyl-sn-glycerol + L-serine = a 1,2-diacyl-sn-glycero-3-phospho-L-serine + CMP + H(+) [RHEA:16913]
Step 2 of 2: phosphatidylserine decarboxylase (EC 4.1.1.65). Genes: PSD2 (ACN42_g3284, A0A101MNL4), PSD1 (ACN42_g1603, A0A117NRH8)
  a 1,2-diacyl-sn-glycero-3-phospho-L-serine + H(+) = a 1,2-diacyl-sn-glycero-3-phosphoethanolamine + CO2 [RHEA:20828]

Not placed at a step:
Other members. Genes: ACN42_g10921 (A0A101M9G5), ACN42_g5108 (A0A101MK14)

Pathway: phosphatidylethanolamine biosynthesis (phospholipid metabolism) in Penicillium freii.
